Organism: Paenibacillus protaetiae. Proteins placed by automatic annotation (unreviewed entries).

Other members. Genes: ET464_14445 (A0A4P6F2T5)

Pathway: protein glycosylation (protein modification) in Paenibacillus protaetiae.
